A KEGG organism pathway
Organism: Sphingomonas sabuli (Prokaryotes > Bacteria > Alphaproteobacteria > Sphingomonas)
Projected from a reference pathway through KEGG orthologs, so not all of it need apply to this organism.
Only part of this genome's gene assignments is listed here.

Reaction sequence 1 (genes listed for only part of it)
(1) Lycopene <=> gamma-Carotene (R05341, EC 5.5.1.19). Catalysed by lycopene beta-cyclase: crtY (H8M03_07450).
(2) gamma-Carotene <=> beta-Carotene (R03824, EC 5.5.1.19). Catalysed by lycopene beta-cyclase: crtY.
(3) beta-Carotene => beta-Cryptoxanthin. Reaction R07558.
(4) beta-Cryptoxanthin => Zeaxanthin. Reaction R07559.

Further reactions
- delta-Carotene <=> alpha-Carotene (R06962, EC 5.5.1.19). Catalysed by lycopene beta-cyclase: crtY.
- all-trans-Neurosporene <=> beta-Zeacarotene (R04801, EC 5.5.1.19). Catalysed by lycopene beta-cyclase: crtY.
- beta-Zeacarotene <=> 7,8-Dihydro-beta-carotene (R07856, EC 5.5.1.19). Catalysed by lycopene beta-cyclase: crtY.

This pathway is Carotenoid biosynthesis - Sphingomonas sabuli.
KEGG pathway ssau00906
Class: Metabolism > Metabolism of terpenoids and polyketides

Modules complete in this genome
- Zeaxanthin biosynthesis, lycopene => beta-carotene => zeaxanthin (M01045)
